Glycine biosynthesis in Gymnodinialimonas ceratoperidinii

Class: Amino-acid biosynthesis. Proteins placed by automatic annotation (unreviewed entries).

Sub-pathway: glycine from L-serine
Step 1 of 1: glycine hydroxymethyltransferase (EC 2.1.2.1). Genes: glyA (KYE46_07450, A0A8F6U0E0)
  (6R)-5,10-methylene-5,6,7,8-tetrahydrofolate + glycine + H2O = (6S)-5,6,7,8-tetrahydrofolate + L-serine [RHEA:15481]
